Organism: Olivibacter domesticus. Proteins placed by automatic annotation (unreviewed entries).

Member: phosphatidylglycerol--prolipoprotein diacylglyceryl transferase (EC 2.5.1.145). Genes: lgt (SAMN05661044_00788, A0A1H7IQ18), lgt (SAMN05661044_02290, A0A1H7PNV9)
  L-cysteinyl-[prolipoprotein] + a 1,2-diacyl-sn-glycero-3-phospho-(1'-sn-glycerol) = an S-1,2-diacyl-sn-glyceryl-L-cysteinyl-[prolipoprotein] + sn-glycerol 1-phosphate + H(+) [RHEA:56712]

Pathway: lipoprotein biosynthesis (diacylglyceryl transfer) (protein modification) in Olivibacter domesticus.
